S-adenosyl-L-methionine biosynthesis in Pseudarthrobacter equi

Class: Amino-acid biosynthesis. Proteins placed by automatic annotation (unreviewed entries).

Sub-pathway: S-adenosyl-L-methionine from L-methionine
Step 1 of 1: methionine adenosyltransferase (EC 2.5.1.6). Genes: metK (SAMN04489743_2398, A0A1H1ZD69)
  L-methionine + ATP + H2O = S-adenosyl-L-methionine + phosphate + diphosphate [RHEA:21080]
